A KEGG organism pathway
Organism: Rahnella sikkimica (Prokaryotes > Bacteria > Enterobacteria > Rahnella)
Projected from a reference pathway through KEGG orthologs, so not all of it need apply to this organism.

## Reaction sequence 1 (genes listed for only part of it)
1. L-Glutamate => 4-Aminobutanoate. Reaction R00261. No gene is listed for this step.
2. 4-Aminobutanoate <=> Succinate semialdehyde. 4-Aminobutanoate + 2-Oxoglutarate <=> Succinate semialdehyde + L-Glutamate (R01648, EC 2.6.1.19). Catalysed by 4-aminobutyrate aminotransferase: BV494_23615.
3. Succinate semialdehyde => Succinate. Succinate semialdehyde + NAD+ + H2O <=> Succinate + NADH + H+ (R00713, EC 1.2.1.16, 1.2.1.24). Catalysed by succinate-semialdehyde dehydrogenase / glutarate-semialdehyde dehydrogenase: BV494_10320, gabD (BV494_23610); succinate-semialdehyde dehydrogenase: BV494_23530. Alternatively: Succinate semialdehyde + NADP+ + H2O <=> Succinate + NADPH + H+ (R00714, EC 1.2.1.16, 1.2.1.79). Catalysed by succinate-semialdehyde dehydrogenase / glutarate-semialdehyde dehydrogenase: BV494_10320, gabD; succinate-semialdehyde dehydrogenase: BV494_23530.

## Further reactions
L-Glutamate <=> Ammonia + 2-Oxoglutarate. L-Glutamate + NADP+ + H2O <=> 2-Oxoglutarate + Ammonia + NADPH + H+ (R00248, EC 1.4.1.13, 1.4.1.4). Catalysed by glutamate dehydrogenase (NADP+): BV494_19760; glutamate synthase (NADPH) large chain: BV494_19185; glutamate synthase (NADPH) small chain: BV494_19180.
L-Glutamine + 2-Oxoglutarate => L-Glutamate. 2 L-Glutamate + NADP+ <=> L-Glutamine + 2-Oxoglutarate + NADPH + H+ (R00114, EC 1.4.1.13). Catalysed by glutamate synthase (NADPH) large chain: BV494_19185; glutamate synthase (NADPH) small chain: BV494_19180.
L-Glutamate => L-Glutamine. ATP + L-Glutamate + Ammonia <=> ADP + Orthophosphate + L-Glutamine (R00253, EC 6.3.1.2). Catalysed by glutamine synthetase: BV494_16970.
L-Glutamine => Ammonia + L-Glutamate. L-Glutamine + H2O <=> L-Glutamate + Ammonia (R00256, EC 3.5.1.2, 6.3.5.5). Catalysed by glutaminase: BV494_12770; carbamoyl-phosphate synthase large subunit: carB (BV494_13645); carbamoyl-phosphate synthase small subunit: BV494_13650.
L-Glutamine => Carbamoyl phosphate. 2 ATP + L-Glutamine + HCO3- + H2O <=> 2 ADP + Orthophosphate + L-Glutamate + Carbamoyl phosphate (R00575, EC 6.3.5.5). Catalysed by carbamoyl-phosphate synthase large subunit: carB; carbamoyl-phosphate synthase small subunit: BV494_13650.
L-Glutamine => D-Glucosamine 6-phosphate. L-Glutamine + D-Fructose 6-phosphate <=> L-Glutamate + D-Glucosamine 6-phosphate (R00768, EC 2.6.1.16). Catalysed by glutamine---fructose-6-phosphate transaminase (isomerizing): BV494_16765.
L-Glutamine => 5-Phosphoribosylamine. 5-Phosphoribosylamine + Diphosphate + L-Glutamate <=> L-Glutamine + 5-Phospho-alpha-D-ribose 1-diphosphate + H2O (R01072, EC 2.4.2.14). Catalysed by amidophosphoribosyltransferase: BV494_01485.
(S)-1-Pyrroline-5-carboxylate <=> L-Glutamate. (S)-1-Pyrroline-5-carboxylate + NAD+ + 2 H2O <=> L-Glutamate + NADH + H+ (R00707, EC 1.2.1.88). Catalysed by RHH-type transcriptional regulator, proline utilization regulon repressor / proline dehydrogenase / delta 1-pyrroline-5-carboxylate dehydrogenase: putA (BV494_06920).
(S)-1-Pyrroline-5-carboxylate <=> L-Glutamate. (S)-1-Pyrroline-5-carboxylate + NADP+ + 2 H2O <=> L-Glutamate + NADPH + H+ (R00708, EC 1.2.1.88). Catalysed by RHH-type transcriptional regulator, proline utilization regulon repressor / proline dehydrogenase / delta 1-pyrroline-5-carboxylate dehydrogenase: putA.
L-Alanine <=> Pyruvate. L-Alanine + 2-Oxoglutarate <=> Pyruvate + L-Glutamate (R00258, EC 2.6.1.2). Catalysed by alanine-synthesizing transaminase: BV494_01605.
L-Aspartate <=> Oxaloacetate. L-Aspartate + 2-Oxoglutarate <=> Oxaloacetate + L-Glutamate (R00355, EC 2.6.1.1). Catalysed by aspartate aminotransferase: BV494_03235, BV494_22440; aspartate aminotransferase: BV494_02765.
L-Aspartate => Oxaloacetate. L-Aspartate + H2O + Oxygen <=> Oxaloacetate + Ammonia + Hydrogen peroxide (R00357, EC 1.4.3.16). Catalysed by L-aspartate oxidase: BV494_12270.
L-Asparagine => L-Aspartate. L-Asparagine + H2O <=> L-Aspartate + Ammonia (R00485, EC 3.5.1.1). Catalysed by L-asparaginase: BV494_04995; L-asparaginase / beta-aspartyl-peptidase: BV494_02345.
L-Aspartate => Fumarate. L-Aspartate <=> Fumarate + Ammonia (R00490, EC 4.3.1.1). Catalysed by aspartate ammonia-lyase: BV494_14750.
L-Aspartate <=> L-Asparagine. ATP + L-Aspartate + L-Glutamine + H2O <=> AMP + Diphosphate + L-Asparagine + L-Glutamate (R00578, EC 6.3.5.4). Catalysed by asparagine synthase (glutamine-hydrolysing): asnB (BV494_11050).
L-Aspartate => N6-(1,2-Dicarboxyethyl)-AMP. GTP + IMP + L-Aspartate <=> GDP + Orthophosphate + N6-(1,2-Dicarboxyethyl)-AMP (R01135, EC 6.3.4.4). Catalysed by adenylosuccinate synthase: BV494_14580.
N6-(1,2-Dicarboxyethyl)-AMP => Fumarate. N6-(1,2-Dicarboxyethyl)-AMP <=> Fumarate + AMP (R01083, EC 4.3.2.2). Catalysed by adenylosuccinate lyase: BV494_09560.
L-Aspartate => N-Carbamoyl-L-aspartate. Carbamoyl phosphate + L-Aspartate <=> Orthophosphate + N-Carbamoyl-L-aspartate (R01397, EC 2.1.3.2). Catalysed by aspartate carbamoyltransferase catalytic subunit: BV494_19355; aspartate carbamoyltransferase regulatory subunit: BV494_19350.
L-Aspartate => N-(L-Arginino)succinate. ATP + L-Citrulline + L-Aspartate <=> AMP + Diphosphate + N-(L-Arginino)succinate (R01954, EC 6.3.4.5). Catalysed by argininosuccinate synthase: BV494_20840.
N-(L-Arginino)succinate => Fumarate. N-(L-Arginino)succinate <=> Fumarate + L-Arginine (R01086, EC 4.3.2.1). Catalysed by argininosuccinate lyase: BV494_17510.

This pathway is Alanine, aspartate and glutamate metabolism - Rahnella sikkimica.
KEGG pathway rox00250
Class: Metabolism > Amino acid metabolism
